Organism: Serinicoccus chungangensis. Proteins placed by automatic annotation (unreviewed entries).

Sub-pathway: AMP from IMP
Step 1 of 2: adenylosuccinate synthase (EC 6.3.4.4). Genes: purA (AVL62_07960, A0A0W8I2N6)
  IMP + L-aspartate + GTP = N(6)-(1,2-dicarboxyethyl)-AMP + GDP + phosphate + 2 H(+) [RHEA:15753]

Pathway: AMP biosynthesis via de novo pathway (purine metabolism) in Serinicoccus chungangensis.
